Pathway: Pinene, camphor and geraniol degradation - Xanthomonas prunicola
KEGG pathway xpr00907
Organism: Xanthomonas prunicola (Prokaryotes > Bacteria > other Gammaproteobacteria > Xanthomonas)
Derived from the reference map by orthology, which does not show that the pathway is active here.
Class: Metabolism > Metabolism of terpenoids and polyketides

Reactions
- 3-Hydroxy-3-(4-methylpent-3-en-1-yl)glutaryl-CoA => 7-Methyl-3-oxo-6-octenoyl-CoA. 3-Hydroxy-3-(4-methylpent-3-en-1-yl)glutaryl-CoA <=> 7-Methyl-3-oxo-6-octenoyl-CoA + Acetate (R08090, EC 4.1.3.4). Catalysed by hydroxymethylglutaryl-CoA lyase: MUG10_22690.
- 7-Methyl-3-oxo-6-octenoyl-CoA => 5-Methylhex-4-enoyl-CoA. 7-Methyl-3-oxo-6-octenoyl-CoA + CoA <=> 5-Methylhex-4-enoyl-CoA + Acetyl-CoA (R08091, EC 2.3.1.16). Catalysed by acetyl-CoA acyltransferase: MUG10_21860.
- (2E)-5-Methylhexa-2,4-dienoyl-CoA => 3-Hydroxy-5-methylhex-4-enoyl-CoA. (2E)-5-Methylhexa-2,4-dienoyl-CoA + H2O <=> 3-Hydroxy-5-methylhex-4-enoyl-CoA (R08093, EC 4.2.1.17). Catalysed by 3-hydroxyacyl-CoA dehydrogenase / enoyl-CoA hydratase / 3-hydroxybutyryl-CoA epimerase: MUG10_03160.
- 3-Hydroxy-5-methylhex-4-enoyl-CoA => 5-Methyl-3-oxo-4-hexenoyl-CoA. 3-Hydroxy-5-methylhex-4-enoyl-CoA + NAD+ <=> 5-Methyl-3-oxo-4-hexenoyl-CoA + NADH + H+ (R08094, EC 1.1.1.35). Catalysed by 3-hydroxyacyl-CoA dehydrogenase / enoyl-CoA hydratase / 3-hydroxybutyryl-CoA epimerase: MUG10_03160.
- 5-Methyl-3-oxo-4-hexenoyl-CoA => 3-Methylcrotonyl-CoA. 5-Methyl-3-oxo-4-hexenoyl-CoA + CoA <=> 3-Methylcrotonyl-CoA + Acetyl-CoA (R08095, EC 2.3.1.16). Catalysed by acetyl-CoA acyltransferase: MUG10_21860.
- cis-2-Methyl-5-isopropylhexa-2,5-dienoyl-CoA => 3-Hydroxy-2,6-dimethyl-5-methylene-heptanoyl-CoA. cis-2-Methyl-5-isopropylhexa-2,5-dienoyl-CoA + H2O <=> 3-Hydroxy-2,6-dimethyl-5-methylene-heptanoyl-CoA (R06411, EC 4.2.1.17). Catalysed by 3-hydroxyacyl-CoA dehydrogenase / enoyl-CoA hydratase / 3-hydroxybutyryl-CoA epimerase: MUG10_03160.
- trans-2-Methyl-5-isopropylhexa-2,5-dienoyl-CoA => 3-Hydroxy-2,6-dimethyl-5-methylene-heptanoyl-CoA. trans-2-Methyl-5-isopropylhexa-2,5-dienoyl-CoA + H2O <=> 3-Hydroxy-2,6-dimethyl-5-methylene-heptanoyl-CoA (R06412, EC 4.2.1.17). Catalysed by 3-hydroxyacyl-CoA dehydrogenase / enoyl-CoA hydratase / 3-hydroxybutyryl-CoA epimerase: MUG10_03160.
- Links (R)-(+)-Citronellal and Citronellate. (R)-(+)-Citronellal + NAD+ + H2O <=> Citronellate + NADH + H+ (R08087, EC 1.2.1.-). Catalysed by citronellol/citronellal dehydrogenase: MUG10_14820.
- Links (S)-(-)-Citronellal and Citronellate. (S)-(-)-Citronellal + NAD+ + H2O <=> Citronellate + NADH + H+ (R08096, EC 1.2.1.-). Catalysed by citronellol/citronellal dehydrogenase: MUG10_14820.
- Links beta-Citronellol and (R)-(+)-Citronellal. beta-Citronellol + NAD+ <=> (R)-(+)-Citronellal + NADH + H+ (R10125, EC 1.1.1.-). Catalysed by citronellol/citronellal dehydrogenase: MUG10_14820.
- Links (-)-Citronellol and (S)-(-)-Citronellal. (-)-Citronellol + NAD+ <=> (S)-(-)-Citronellal + NADH + H+ (R10126, EC 1.1.1.-). Catalysed by citronellol/citronellal dehydrogenase: MUG10_14820.
